# Thhalv10012308m.g targets

Organism: Eutrema salsugineum
Source: PlantRegMap
Method: promoter scan with the factor's binding motif, no further support

Genes with the motif in their promoter (203):
Thhalv10004274m.g, Thhalv10018042m.g, Thhalv10027696m.g, Thhalv10015729m.g, Thhalv10015864m.g, Thhalv10015940m.g, Thhalv10022049m.g, Thhalv10027486m.g, Thhalv10023367m.g, Thhalv10002124m.g, Thhalv10012359m.g, Thhalv10001950m.g, Thhalv10004223m.g, Thhalv10023104m.g, Thhalv10013029m.g, Thhalv10029235m.g, Thhalv10017966m.g, Thhalv10012047m.g, Thhalv10004239m.g, Thhalv10012807m.g, Thhalv10016337m.g, Thhalv10027413m.g, Thhalv10003226m.g, Thhalv10024605m.g, Thhalv10012296m.g,
Thhalv10002064m.g, Thhalv10021535m.g, Thhalv10022017m.g, Thhalv10008362m.g, Thhalv10016761m.g, Thhalv10026992m.g, Thhalv10002819m.g, Thhalv10025679m.g, Thhalv10005243m.g, Thhalv10010883m.g, Thhalv10012173m.g, Thhalv10016224m.g, Thhalv10010980m.g, Thhalv10012356m.g, Thhalv10016727m.g, Thhalv10009411m.g, Thhalv10026940m.g, Thhalv10019307m.g, Thhalv10012496m.g, Thhalv10019726m.g, Thhalv10024152m.g, Thhalv10024771m.g, Thhalv10029380m.g, Thhalv10026875m.g, Thhalv10023017m.g,
Thhalv10003767m.g, Thhalv10016795m.g, Thhalv10002806m.g, Thhalv10000290m.g, Thhalv10011694m.g, Thhalv10016012m.g, Thhalv10013688m.g, Thhalv10005706m.g, Thhalv10020294m.g, Thhalv10010934m.g, Thhalv10027047m.g, Thhalv10008707m.g, Thhalv10017318m.g, Thhalv10022297m.g, Thhalv10022789m.g, Thhalv10007918m.g, Thhalv10009583m.g, Thhalv10023452m.g, Thhalv10023007m.g, Thhalv10018691m.g, Thhalv10028212m.g, Thhalv10016750m.g, Thhalv10018982m.g, Thhalv10028087m.g, Thhalv10010959m.g,
Thhalv10019231m.g, Thhalv10019497m.g, Thhalv10029230m.g, Thhalv10003372m.g, Thhalv10024229m.g, Thhalv10017987m.g, Thhalv10023414m.g, Thhalv10006950m.g, Thhalv10028726m.g, Thhalv10029052m.g, Thhalv10001060m.g, Thhalv10019835m.g, Thhalv10010641m.g, Thhalv10016802m.g, Thhalv10018911m.g, Thhalv10002699m.g, Thhalv10015695m.g, Thhalv10007103m.g, Thhalv10022315m.g, Thhalv10015435m.g, Thhalv10027069m.g, Thhalv10011058m.g, Thhalv10009633m.g, Thhalv10004493m.g, Thhalv10010820m.g,
Thhalv10027188m.g, Thhalv10018159m.g, Thhalv10002443m.g, Thhalv10019721m.g, Thhalv10022773m.g, Thhalv10019133m.g, Thhalv10002057m.g, Thhalv10024937m.g, Thhalv10022598m.g, Thhalv10026445m.g, Thhalv10023311m.g, Thhalv10029226m.g, Thhalv10026455m.g, Thhalv10001059m.g, Thhalv10001772m.g, Thhalv10024835m.g, Thhalv10005212m.g, Thhalv10008370m.g, Thhalv10017219m.g, Thhalv10018500m.g, Thhalv10005657m.g, Thhalv10010672m.g, Thhalv10015226m.g, Thhalv10013817m.g, Thhalv10029305m.g,
Thhalv10009250m.g, Thhalv10006146m.g, Thhalv10027965m.g, Thhalv10005859m.g, Thhalv10016704m.g, Thhalv10009429m.g, Thhalv10011988m.g, Thhalv10007711m.g, Thhalv10005894m.g, Thhalv10018052m.g, Thhalv10012205m.g, Thhalv10004227m.g, Thhalv10011813m.g, Thhalv10011969m.g, Thhalv10016911m.g, Thhalv10020649m.g, Thhalv10020703m.g, Thhalv10007945m.g, Thhalv10000397m.g, Thhalv10012161m.g, Thhalv10014904m.g, Thhalv10016096m.g, Thhalv10017522m.g, Thhalv10024868m.g, Thhalv10024672m.g,
Thhalv10004894m.g, Thhalv10010358m.g, Thhalv10007037m.g, Thhalv10007561m.g, Thhalv10009838m.g, Thhalv10029479m.g, Thhalv10020343m.g, Thhalv10017320m.g, Thhalv10009243m.g, Thhalv10005711m.g, Thhalv10003746m.g, Thhalv10023255m.g, Thhalv10000456m.g, Thhalv10005311m.g, Thhalv10012016m.g, Thhalv10010176m.g, Thhalv10020325m.g, Thhalv10028503m.g, Thhalv10003637m.g, Thhalv10027592m.g, Thhalv10009697m.g, Thhalv10018552m.g, Thhalv10000370m.g, Thhalv10009425m.g, Thhalv10002036m.g,
Thhalv10002217m.g, Thhalv10027481m.g, Thhalv10023941m.g, Thhalv10001173m.g, Thhalv10010248m.g, Thhalv10015585m.g, Thhalv10008516m.g, Thhalv10021099m.g, Thhalv10017689m.g, Thhalv10001001m.g, Thhalv10005966m.g, Thhalv10025551m.g, Thhalv10001957m.g, Thhalv10022570m.g, Thhalv10019071m.g, Thhalv10010682m.g, Thhalv10007603m.g, Thhalv10004324m.g, Thhalv10026532m.g, Thhalv10024280m.g, Thhalv10021249m.g, Thhalv10000507m.g, Thhalv10022193m.g, Thhalv10014335m.g, Thhalv10011123m.g,
Thhalv10013299m.g, Thhalv10017577m.g, Thhalv10007221m.g
